# ABC transporters - Labrus mixtus (cuckoo wrasse)
KEGG pathway lmix02010
Organism: Labrus mixtus (cuckoo wrasse) (Eukaryotes > Animals > Fishes > other Teleostei)
Projected from a reference pathway through KEGG orthologs, so not all of it need apply to this organism.
Class: Environmental Information Processing > Membrane transport

Genes
  cftr (132972845): (RefSeq) cystic fibrosis transmembrane conductance regulator [K05031; EC 5.6.1.6]
  abcc8 (132973192): ATP-binding cassette subfamily C (CFTR/MRP) member 8 [K05032]
  abcc9 (132956712): (RefSeq) ATP-binding cassette sub-family C member 9 isoform X1 [K05033]
  132958271: ATP-binding cassette, subfamily A (ABC1), member 1 [K05641]
  abca7 (132966794): ATP-binding cassette, subfamily A (ABC1), member 1 [K05641]
  abca1b (132982253): ATP-binding cassette, subfamily A (ABC1), member 1 [K05641]
  132985454: ATP-binding cassette, subfamily A (ABC1), member 1 [K05641]
  abca2 (132973835): ATP-binding cassette, subfamily A (ABC1), member 2 [K05642]
  abca3b (132995579): ATP-binding cassette, subfamily A (ABC1), member 3 [K05643]
  132979432: ATP-binding cassette, subfamily A (ABC1), member 4 [K05644]
  abca4a (132994557): ATP-binding cassette, subfamily A (ABC1), member 4 [K05644]
  abca12 (132987274): ATP-binding cassette, subfamily A (ABC1), member 12 [K05646]
  abca5 (132961636): ATP-binding cassette, subfamily A (ABC1), member 5 [K05648]
  tap1 (132983545): (RefSeq) antigen peptide transporter 1 [K05653; EC 7.4.2.14]
  tap2t (132955377): (RefSeq) antigen peptide transporter 2 [K05654; EC 7.4.2.14]
  tap2a (132991063): (RefSeq) antigen peptide transporter 2a [K05654; EC 7.4.2.14]
  abcb8 (132979246): ATP-binding cassette, subfamily B (MDR/TAP), member 8 [K05655]
  abcb10 (132976850): ATP-binding cassette, subfamily B (MDR/TAP), member 10 [K05657]
  abcb4 (132984009): (RefSeq) ATP-binding cassette, sub-family B (MDR/TAP), member 4 [K05658; EC 7.6.2.2]
  abcb6a (132959456): ATP-binding cassette, subfamily B (MDR/TAP), member 6 [K05661]
  abcb6b (132986561): ATP-binding cassette, subfamily B (MDR/TAP), member 6 [K05661]
  abcb7 (132981750): ATP-binding cassette, subfamily B (MDR/TAP), member 7 [K05662]
  132959749: bile salt export pump-like [K05664]
  abcb11a (132987372): (RefSeq) bile salt export pump [K05664]
  abcc6a (132984475): (RefSeq) multidrug resistance-associated protein 1 [K05665; EC 7.6.2.3]
  132992361: multidrug resistance-associated protein 1-like isoform X1 [K05665; EC 7.6.2.3]
  abcc1 (132995627): (RefSeq) multidrug resistance-associated protein 1 isoform X1 [K05665; EC 7.6.2.3]
  abcc2 (132975286): ATP-binding cassette, subfamily C (CFTR/MRP), member 2 [K05666]
  abcc3 (132955880): ATP-binding cassette, subfamily C (CFTR/MRP), member 3 [K05667]
  abcc5 (132980976): ATP-binding cassette, subfamily C (CFTR/MRP), member 5 [K05668]
  wu:fb13g09 (132982186): ATP-binding cassette, subfamily C (CFTR/MRP), member 5 [K05668]
  132987467: ATP-binding cassette sub-family C member 4-like isoform X1 [K05673]
  abcc10 (132982821): ATP-binding cassette, subfamily C (CFTR/MRP), member 10 [K05674]
  abcd1 (132990245): (RefSeq) ATP-binding cassette sub-family D member 1 [K05675; EC 7.6.2.4]
  132956767: ATP-binding cassette sub-family D member 2-like [K05676; EC 7.6.2.4]
  abcd3a (132993941): (RefSeq) ATP-binding cassette sub-family D member 3a [K05677; EC 7.6.2.4]
  abcd4 (132985021): (RefSeq) ATP-binding cassette sub-family D member 4 [K05678; EC 7.6.2.8]
  abcg1 (132980936): ATP-binding cassette, subfamily G (WHITE), member 1 [K05679]
  132980112: ATP-binding cassette, subfamily G (WHITE), member 4 [K05680]
  abcg4a (132988910): ATP-binding cassette, subfamily G (WHITE), member 4 [K05680]
  abcg2a (132958685): (RefSeq) broad substrate specificity ATP-binding cassette transporter ABCG2 [K05681]
  abcg2b (132988148): (RefSeq) broad substrate specificity ATP-binding cassette transporter ABCG2b [K05681]
  abcg2d (132989841): (RefSeq) broad substrate specificity ATP-binding cassette transporter ABCG2d [K05681]
  abcg5 (132975511): ATP-binding cassette, subfamily G (WHITE), member 5 (sterolin 1) [K05683]
  abcg8 (132975510): ATP-binding cassette, subfamily G (WHITE), member 8 (sterolin 2) [K05684]
